Amino Acid Metabolism in Mycobacterium gordonae DSM 44160
Subsystem of EMBL GEMs Mycobacterium gordonae DSM 44160, a genome-scale metabolic model of Mycobacterium gordonae DSM 44160. It holds 3 reactions and 5 genes.
The model file names no subsystems; reactions are grouped by the subsystem or pathway that their identifiers have in BiGG, VMH, KEGG or MetaCyc, so a group may be only a fragment of its pathway.

reaction | equation | compartment | EC | gene rule | PMID
L-alanine dehydrogenase | L-Alanine + H2O + NAD+ => H+ + NADH + Ammonium + Pyruvate | cytosol | 1.4.1.1 | WP_069435490.1 | -
Pyridoxal-5-phosphate synthase | Glyceraldehyde 3-phosphate + L-Glutamine + Alpha-D-Ribose 5-phosphate => L-Glutamate + H+ + 3 H2O + Phosphate + Pyridoxal 5'-phosphate | cytosol | - | WP_065134328.1 and WP_069435447.1 | -
Ornithine transacetylase | N2-Acetyl-L-ornithine + L-Glutamate <=> N-Acetyl-L-glutamate + Ornithine | cytosol | 2.3.1.35 | WP_065136192.1 or WP_069435469.1 | -